Glycine, serine and threonine metabolism in Photobacterium phosphoreum
Subsystem of Photobacterium_phosphoreum_S22_bc18_testmultiplegenomes (TheMEMOLab/SalmonMicrobialGenomeAtlas_SMGA), a genome-scale metabolic model of Photobacterium phosphoreum. It holds 26 reactions and 38 genes.
The model file names no subsystems; reactions are grouped by the subsystem or pathway that their identifiers have in BiGG, VMH, KEGG or MetaCyc, so a group may be only a fragment of its pathway.

1. ATP L aspartate 4 phosphotransferase, EC 2.7.2.4
   ATP + L-Aspartate <-> ADP + 4-Phospho-L-aspartate  (cytosol)
   Genes: Photobacterium_phosphoreum_S22_bc18__testmultiplegenomes.RAST.CDS.2084 or Photobacterium_phosphoreum_S22_bc18__testmultiplegenomes.RAST.CDS.8 or Photobacterium_phosphoreum_S22_bc18__testmultiplegenomes.RAST.CDS.2085 or Photobacterium_phosphoreum_S22_bc18__testmultiplegenomes.RAST.CDS.2304 or Photobacterium_phosphoreum_S22_bc18__testmultiplegenomes.RAST.CDS.2386

2. L Aspartate 4 semialdehyde NADP plus oxidoreductase phosphorylating, EC 1.2.1.11
   H+ + NADPH + 4-Phospho-L-aspartate -> Phosphate + NADP+ + L-Aspartate 4-semialdehyde  (cytosol)
   Genes: Photobacterium_phosphoreum_S22_bc18__testmultiplegenomes.RAST.CDS.1795 or Photobacterium_phosphoreum_S22_bc18__testmultiplegenomes.RAST.CDS.1699

3. L Homoserine NAD plus oxidoreductase, EC 1.1.1.3
   NAD+ + L-Homoserine <-> H+ + NADH + L-Aspartate 4-semialdehyde  (cytosol)
   Genes: Photobacterium_phosphoreum_S22_bc18__testmultiplegenomes.RAST.CDS.2386 or Photobacterium_phosphoreum_S22_bc18__testmultiplegenomes.RAST.CDS.8

4. L homoserine NADP plus oxidoreductase, EC 1.1.1.3
   NADP+ + L-Homoserine <-> H+ + NADPH + L-Aspartate 4-semialdehyde  (cytosol)
   Genes: Photobacterium_phosphoreum_S22_bc18__testmultiplegenomes.RAST.CDS.8 or Photobacterium_phosphoreum_S22_bc18__testmultiplegenomes.RAST.CDS.2386

5. O phospho L serine phosphohydrolase, EC 3.1.3.3
   H2O + O-Phospho-L-serine -> Phosphate + L-Serine  (cytosol)
   Genes: Photobacterium_phosphoreum_S22_bc18__testmultiplegenomes.RAST.CDS.85 or Photobacterium_phosphoreum_S22_bc18__testmultiplegenomes.RAST.CDS.3976

6. L serine ammonia lyase, EC 4.2.1.13, 4.3.1.17, 4.3.1.19
   L-Serine -> Ammonium + Pyruvate  (cytosol)
   Genes: (Photobacterium_phosphoreum_S22_bc18__testmultiplegenomes.RAST.CDS.623 and Photobacterium_phosphoreum_S22_bc18__testmultiplegenomes.RAST.CDS.623) or Photobacterium_phosphoreum_S22_bc18__testmultiplegenomes.RAST.CDS.2615

7. L Serine pyruvate aminotransferase, EC 2.6.1.51
   Pyruvate + L-Serine <-> L-Alanine + Hydroxypyruvate  (cytosol)
   Genes: Photobacterium_phosphoreum_S22_bc18__testmultiplegenomes.RAST.CDS.2303

8. D Glycerate NAD plus 2 oxidoreductase, EC 1.1.1.26, 1.1.1.29, 1.1.1.81
   NAD+ + glyc_R <-> H+ + NADH + Hydroxypyruvate  (cytosol)
   Genes: Photobacterium_phosphoreum_S22_bc18__testmultiplegenomes.RAST.CDS.2931

9. D Glycerate NADP plus 2 oxidoreductase, EC 1.1.1.79, 1.1.1.81
   NADP+ + glyc_R <-> H+ + NADPH + Hydroxypyruvate  (cytosol)
   Genes: Photobacterium_phosphoreum_S22_bc18__testmultiplegenomes.RAST.CDS.2931

10. 5 10 Methylenetetrahydrofolate glycine hydroxymethyltransferase, EC 2.1.2.1
   H2O + Glycine + 5,10-Methylenetetrahydrofolate <-> L-Serine + 5,6,7,8-Tetrahydrofolate  (cytosol)
   Genes: Photobacterium_phosphoreum_S22_bc18__testmultiplegenomes.RAST.CDS.217

11. L serine hydro lyase adding 1 C indol 3 ylglycerol 3 phosphate L tryptophan and glyceraldehyde 3 phosphate forming, EC 4.2.1.20
   L-Serine + C'-(3-Indolyl)-glycerol 3-phosphate -> H2O + L-Tryptophan + Glyceraldehyde 3-phosphate  (cytosol)
   Genes: Photobacterium_phosphoreum_S22_bc18__testmultiplegenomes.RAST.CDS.547 and Photobacterium_phosphoreum_S22_bc18__testmultiplegenomes.RAST.CDS.548

12. S aminomethyldihydrolipoylprotein 6S tetrahydrofolate aminomethyltransferase ammonia forming, EC 2.1.2.10
   5,6,7,8-Tetrahydrofolate + S Aminomethyldihydrolipoylprotein -> Ammonium + 5,10-Methylenetetrahydrofolate + Dihydrolipolprotein  (cytosol)
   Genes: Photobacterium_phosphoreum_S22_bc18__testmultiplegenomes.RAST.CDS.3428 and (Photobacterium_phosphoreum_S22_bc18__testmultiplegenomes.RAST.CDS.3427 or Photobacterium_phosphoreum_S22_bc18__testmultiplegenomes.RAST.CDS.2129)

13. ATP R glycerate 3 phosphotransferase, EC 2.7.1.31
   ATP + glyc_R -> H+ + ADP + 3-Phospho-D-glycerate  (cytosol)
   Genes: Photobacterium_phosphoreum_S22_bc18__testmultiplegenomes.RAST.CDS.2198

14. 3 Phospho D glycerate NAD plus 2 oxidoreductase, EC 1.1.1.95
   NAD+ + 3-Phospho-D-glycerate <-> H+ + NADH + 3-Phosphohydroxypyruvate  (cytosol)
   Genes: Photobacterium_phosphoreum_S22_bc18__testmultiplegenomes.RAST.CDS.2754 or Photobacterium_phosphoreum_S22_bc18__testmultiplegenomes.RAST.CDS.2136

15. 3 Phosphoserine 2 oxoglutarate aminotransferase, EC 2.6.1.52
   2-Oxoglutarate + O-Phospho-L-serine <-> L-Glutamate + 3-Phosphohydroxypyruvate  (cytosol)
   Genes: Photobacterium_phosphoreum_S22_bc18__testmultiplegenomes.RAST.CDS.579

16. ATP L homoserine O phosphotransferase, EC 2.7.1.39
   ATP + L-Homoserine -> H+ + ADP + O-Phospho-L-homoserine  (cytosol)
   Genes: Photobacterium_phosphoreum_S22_bc18__testmultiplegenomes.RAST.CDS.9

17. O phospho L homoserine phosphate lyase adding waterL threonine forming, EC 4.2.3.1, 4.2.99.2
   H2O + O-Phospho-L-homoserine -> Phosphate + L-Threonine  (cytosol)
   Genes: Photobacterium_phosphoreum_S22_bc18__testmultiplegenomes.RAST.CDS.10

18. L threonine acetaldehyde lyase glycine forming, EC 4.1.2.5
   L-Threonine <-> Acetaldehyde + Glycine  (cytosol)
   Genes: Photobacterium_phosphoreum_S22_bc18__testmultiplegenomes.RAST.CDS.3801 or Photobacterium_phosphoreum_S22_bc18__testmultiplegenomes.RAST.CDS.3667

19. L Allothreonine acetaldehyde lyase, EC 4.1.2.48, 4.1.2.49, 4.1.2.5
   L-Allo-threonine <-> Acetaldehyde + Glycine  (cytosol)
   Genes: Photobacterium_phosphoreum_S22_bc18__testmultiplegenomes.RAST.CDS.3667 or Photobacterium_phosphoreum_S22_bc18__testmultiplegenomes.RAST.CDS.3801

20. Acetyl CoA glycine C acetyltransferase, EC 2.3.1.29
   Acetyl-CoA + Glycine -> CoA + L-2-Amino-3-oxobutanoate  (cytosol)
   Genes: Photobacterium_phosphoreum_S22_bc18__testmultiplegenomes.RAST.CDS.892

21. L threonine NAD plus oxidoreductase, EC 1.1.1.103
   NAD+ + L-Threonine <-> H+ + NADH + L-2-Amino-3-oxobutanoate  (cytosol)
   Genes: Photobacterium_phosphoreum_S22_bc18__testmultiplegenomes.RAST.CDS.908 or Photobacterium_phosphoreum_S22_bc18__testmultiplegenomes.RAST.CDS.893

22. succinyl CoA glycine C succinyltransferase decarboxylating, EC 2.3.1.37
   H+ + Glycine + Succinyl-CoA -> CO2 + 5-Amino-4-oxopentanoate + CoA  (cytosol)
   Genes: unknown gene

23. glycine lipoylprotein oxidoreductase decarboxylating and acceptor aminomethylating, EC 1.4.4.2
   H+ + Glycine + Lipoylprotein -> CO2 + S Aminomethyldihydrolipoylprotein  (cytosol)
   Genes: Photobacterium_phosphoreum_S22_bc18__testmultiplegenomes.RAST.CDS.3426

24. L threonine ammonia lyase 2 oxobutanoate forming, EC 4.3.1.19
   L-Threonine -> Ammonium + 2-Oxobutanoate  (cytosol)
   Genes: Photobacterium_phosphoreum_S22_bc18__testmultiplegenomes.RAST.CDS.2615

25. aminoacetone oxygen oxidoreductasedeaminating, EC 1.4.3.21, 1.4.3.4
   H2O + O2 + Aminoacetone -> Ammonium + Hydrogen peroxide + Methylglyoxal  (cytosol)
   Genes: Photobacterium_phosphoreum_S22_bc18__testmultiplegenomes.RAST.CDS.3736

26. R08557, EC 1.1.1.1
   NAD+ + Choline <-> H+ + NADH + Betaine aldehyde  (cytosol)
   Genes: Photobacterium_phosphoreum_S22_bc18__testmultiplegenomes.RAST.CDS.2151 or Photobacterium_phosphoreum_S22_bc18__testmultiplegenomes.RAST.CDS.4279 or Photobacterium_phosphoreum_S22_bc18__testmultiplegenomes.RAST.CDS.535 or Photobacterium_phosphoreum_S22_bc18__testmultiplegenomes.RAST.CDS.493 or Photobacterium_phosphoreum_S22_bc18__testmultiplegenomes.RAST.CDS.2144 or Photobacterium_phosphoreum_S22_bc18__testmultiplegenomes.RAST.CDS.4280

Genes: Photobacterium_phosphoreum_S22_bc18__testmultiplegenomes.RAST.CDS.623, Photobacterium_phosphoreum_S22_bc18__testmultiplegenomes.RAST.CDS.2615, Photobacterium_phosphoreum_S22_bc18__testmultiplegenomes.RAST.CDS.892, Photobacterium_phosphoreum_S22_bc18__testmultiplegenomes.RAST.CDS.2084, Photobacterium_phosphoreum_S22_bc18__testmultiplegenomes.RAST.CDS.8, Photobacterium_phosphoreum_S22_bc18__testmultiplegenomes.RAST.CDS.2085, Photobacterium_phosphoreum_S22_bc18__testmultiplegenomes.RAST.CDS.2304, Photobacterium_phosphoreum_S22_bc18__testmultiplegenomes.RAST.CDS.2386, Photobacterium_phosphoreum_S22_bc18__testmultiplegenomes.RAST.CDS.85, Photobacterium_phosphoreum_S22_bc18__testmultiplegenomes.RAST.CDS.3976, Photobacterium_phosphoreum_S22_bc18__testmultiplegenomes.RAST.CDS.2303, Photobacterium_phosphoreum_S22_bc18__testmultiplegenomes.RAST.CDS.3801, Photobacterium_phosphoreum_S22_bc18__testmultiplegenomes.RAST.CDS.3667, Photobacterium_phosphoreum_S22_bc18__testmultiplegenomes.RAST.CDS.217, Photobacterium_phosphoreum_S22_bc18__testmultiplegenomes.RAST.CDS.2931, Photobacterium_phosphoreum_S22_bc18__testmultiplegenomes.RAST.CDS.908, Photobacterium_phosphoreum_S22_bc18__testmultiplegenomes.RAST.CDS.893, Photobacterium_phosphoreum_S22_bc18__testmultiplegenomes.RAST.CDS.10, Photobacterium_phosphoreum_S22_bc18__testmultiplegenomes.RAST.CDS.2754, Photobacterium_phosphoreum_S22_bc18__testmultiplegenomes.RAST.CDS.2136, Photobacterium_phosphoreum_S22_bc18__testmultiplegenomes.RAST.CDS.2198, Photobacterium_phosphoreum_S22_bc18__testmultiplegenomes.RAST.CDS.9, Photobacterium_phosphoreum_S22_bc18__testmultiplegenomes.RAST.CDS.1795, Photobacterium_phosphoreum_S22_bc18__testmultiplegenomes.RAST.CDS.1699, Photobacterium_phosphoreum_S22_bc18__testmultiplegenomes.RAST.CDS.3736, Photobacterium_phosphoreum_S22_bc18__testmultiplegenomes.RAST.CDS.547, Photobacterium_phosphoreum_S22_bc18__testmultiplegenomes.RAST.CDS.548, Photobacterium_phosphoreum_S22_bc18__testmultiplegenomes.RAST.CDS.579, Photobacterium_phosphoreum_S22_bc18__testmultiplegenomes.RAST.CDS.3426, Photobacterium_phosphoreum_S22_bc18__testmultiplegenomes.RAST.CDS.3428, Photobacterium_phosphoreum_S22_bc18__testmultiplegenomes.RAST.CDS.3427, Photobacterium_phosphoreum_S22_bc18__testmultiplegenomes.RAST.CDS.2129, Photobacterium_phosphoreum_S22_bc18__testmultiplegenomes.RAST.CDS.2151, Photobacterium_phosphoreum_S22_bc18__testmultiplegenomes.RAST.CDS.4279, Photobacterium_phosphoreum_S22_bc18__testmultiplegenomes.RAST.CDS.535, Photobacterium_phosphoreum_S22_bc18__testmultiplegenomes.RAST.CDS.493, Photobacterium_phosphoreum_S22_bc18__testmultiplegenomes.RAST.CDS.2144, Photobacterium_phosphoreum_S22_bc18__testmultiplegenomes.RAST.CDS.4280